# RNA biosynthesis > DNA-dependent RNA polymerase complexes > RNA polymerase I/II/III/IV/V shared components > subunit NRP-ABCDE12

Organism: Arabidopsis thaliana
Source: MapMan bin assignment (MapMan store resource 532)

Genes assigned to this bin (2):
- AT1G53690 (DNA directed RNA polymerase, 7 kDa subunit)
- NRPB12 (DNA directed RNA polymerase, 7 kDa subunit)

Identifier: 15.1.6.4
Parent bin: RNA biosynthesis > DNA-dependent RNA polymerase complexes > RNA polymerase I/II/III/IV/V shared components
